Quorum sensing - Actinomadura parvosata subsp. kistnae
KEGG pathway noa02024
Organism: Actinomadura parvosata subsp. kistnae (Prokaryotes > Bacteria > Actinomycetota > Nonomuraea)
Projected from a reference pathway through KEGG orthologs, so not all of it need apply to this organism.
Only part of this genome's gene assignments is listed here.
Class: Cellular Processes > Cellular community - prokaryotes

Quorum sensing (QS) is a regulatory system that allows bacteria to share information about cell density and adjust gene expression accordingly. All QS bacteria produce and release chemical signal molecules called autoinducers (AIs) that increase in concentration as a function of cell density. The most commonly studied AIs belong to one of the following three categories: acylated homoserine lactones, also referred to as AI-1, used by Gram-negative bacteria; peptide signals, used by Gram-positive bacteria; and AI-2, used by both Gram-negative and Gram-positive bacteria. QS can be divided into at least 4 steps: production of AIs by the bacterial cell; release of AIs, either actively or passively, into the surrounding environment; recognition of AIs by specific receptors; and leading to changes in gene regulation once they exceed a threshold concentration. The processes controlled by QS include virulence, competence, conjugation, antibiotic production, motility, sporulation, and biofilm formation.

[Genes]
* BKM31_30110: glycosyl hydrolase [K01218; EC 3.2.1.78]
* BKM31_49460: beta-mannosidase [K01218; EC 3.2.1.78]
* BKM31_19755: phospho-2-dehydro-3-deoxyheptonate aldolase [K01626; EC 2.5.1.54]
* BKM31_26365: 3-deoxy-7-phosphoheptulonate synthase [K01626; EC 2.5.1.54]
* BKM31_30455: pectate lyase [K01728; EC 4.2.2.2]
* BKM31_31150: pectate lyase [K01728; EC 4.2.2.2]
* BKM31_32270: pectate lyase [K01728; EC 4.2.2.2]
* BKM31_37605: pectate lyase [K01728; EC 4.2.2.2]
* BKM31_49505: pectate lyase [K01728; EC 4.2.2.2]
* BKM31_00340: acyl-CoA synthetase [K01897; EC 6.2.1.3]
* BKM31_01805: long-chain fatty acid--CoA ligase [K01897; EC 6.2.1.3]
* BKM31_15270: hypothetical protein [K01897; EC 6.2.1.3]
* BKM31_26815: long-chain fatty acid--CoA ligase [K01897; EC 6.2.1.3]
* BKM31_28835: long-chain fatty acid--CoA ligase [K01897; EC 6.2.1.3]
* BKM31_38190: acyl-CoA synthetase [K01897; EC 6.2.1.3]
* BKM31_38250: acyl-CoA synthetase [K01897; EC 6.2.1.3]
* BKM31_47945: long-chain-fatty-acid--CoA ligase [K01897; EC 6.2.1.3]
* BKM31_48980: acyl-CoA synthetase [K01897; EC 6.2.1.3]
* BKM31_57915: long-chain-fatty-acid--CoA ligase [K01897; EC 6.2.1.3]
* BKM31_07180: hypothetical protein [K01996]
* BKM31_47960: ABC transporter ATP-binding protein [K01996]
* BKM31_32090: branched-chain amino acid ABC transporter permease [K01997]
* BKM31_01815: branched-chain amino acid ABC transporter permease [K01998]
* BKM31_34745: hypothetical protein [K01999]
* BKM31_37650: branched chain amino acid ABC transporter substrate-binding protein [K01999]
* BKM31_47975: branched-chain amino acid ABC transporter substrate-binding protein [K01999]
* BKM31_05055: ABC transporter substrate-binding protein [K02035]
* BKM31_22355: hypothetical protein [K02052]
* BKM31_31715: spermidine/putrescine ABC transporter permease [K02054]
* BKM31_22360: hypothetical protein [K02055]
* BKM31_15540: hypothetical protein [K03070; EC 7.4.2.8]
* BKM31_38580: preprotein translocase subunit SecA [K03070; EC 7.4.2.8]
* BKM31_54430: accessory Sec system translocase SecA2 [K03070; EC 7.4.2.8]
* BKM31_35525: signal recognition particle protein [K03106; EC 3.6.5.4]
* BKM31_19740: 2,3-dihydro-3-hydroxyanthranilate isomerase [K06998; EC 5.3.3.17]
* BKM31_52325: DNA-binding response regulator [K07667]
* BKM31_11395: hypothetical protein [K09936]
* BKM31_25665: hypothetical protein [K09936]
* BKM31_04460: hypothetical protein [K10914]
* BKM31_28755: hypothetical protein [K10914]
* BKM31_43595: Crp/Fnr family transcriptional regulator [K10914]
* BKM31_17205: hypothetical protein [K11752; EC 3.5.4.26, 1.1.1.193]
* BKM31_19745: phenazine-specific anthranilate synthase component I [K13063; EC 2.6.1.86]
* BKM31_19760: phenazine biosynthesis protein [K20260]
* BKM31_19750: isochorismatase [K20261; EC 3.3.2.15]
* BKM31_19735: phenazine biosynthesis protein [K20262; EC 1.10.3.16]
* BKM31_27770: peptidase S8 and S53 subtilisin kexin sedolisin [K20486; EC 3.4.21.-]
